Pathway: Folate transport and metabolism - Nocardioides coralli
KEGG pathway ncq04981
Organism: Nocardioides coralli (Prokaryotes > Bacteria > Actinomycetota > Nocardioides)
Genes are placed on KEGG's reference pathway by orthology. The organism may not use every step.
Class: Organismal Systems > Digestive system

## Genes
- K6T13_02510: 5-formyltetrahydrofolate cyclo-ligase [K01934; EC 6.3.3.2]
- K6T13_06980: dihydrofolate reductase [K00287; EC 1.5.1.3]
- K6T13_07240: glycine hydroxymethyltransferase [K00600; EC 2.1.2.1]
- K6T13_06975: thymidylate synthase [K00560; EC 2.1.1.45]
- metH (K6T13_08985): methionine synthase [K00548; EC 2.1.1.13]
